MapMan bin: Amino acid metabolism > biosynthesis > glutamate family > histidine > imidazoleglycerol-phosphate synthase
Species: Punica granatum
Database: MapMan bin assignment (PLAZA 5.0)
Identifier: 4.1.1.2.5
Parent bin: Amino acid metabolism > biosynthesis > glutamate family > histidine

Genes assigned to this bin (1):
- PGR083G1168
